A KEGG organism pathway
Organism: Pogonomyrmex barbatus (red harvester ant) (Eukaryotes > Animals > Insects > Hymenoptera)
Genes are placed on KEGG's reference pathway by orthology. The organism may not use every step.

Interactions and regulation (reference wiring, genes placed by orthology):
105427703 [BMP4] activates tkv/sax.
tkv/sax activates Mad by phosphorylation.
tkv/sax binds wit and fra.
Actbeta activates tkv/sax.
105426308 [NBL1] inhibits 105427703 [BMP4]/105434169 [BMP7].
105427703 [BMP4]/105434169 [BMP7] activates wit.
sog inhibits 105427703 [BMP4]/105434169 [BMP7].
Mad activates Med.
105428695 [BAMBI] inhibits tkv/sax.
The complex of Med + Mad induces expression of 105425943 [EMC].
rl inhibits Mad and Smox.
Smox activates Med.
l(2)k09913/105426642 [TMEM53] inhibits Mad.
MAN1 inhibits Mad and Smox.
105428695 [BAMBI] inhibits babo.
babo activates Smox by phosphorylation.
Dad/105422790 [SMAD6] inhibits Smox and Mad.
Dad/105422790 [SMAD6] binds Smurf.
Smurf inhibits babo.
Sara dissociates from Smox.
The complex of Med + Smox activates the complex of Dp + 105422814 [E2F4_5] + 105425246 [RBL1].
The complex of SkpA + Cul1 + Roc1a inhibits Smox.
105427364 [SKI] binds the complex of HDAC1/105428907 [HDAC1_2] + Sin3A.
The complex of 105427364 [SKI] + HDAC1/105428907 [HDAC1_2] + Sin3A inhibits Med.
105422332 [TGIF1] inhibits Smox.
105426134 [FST] inhibits Actbeta.
Actbeta activates put.
105428695 [BAMBI] inhibits sax.
sax activates Smox by phosphorylation.
Rho1 activates ROCK2.
mts/Pp2A-29B activates 105425499 [RPS6KB]/105426562 [RPS6KB] by dephosphorylation.

Genes:
sog (105429577): dorsal-ventral patterning protein Sog [K04657]
105426308: GATA zinc finger domain-containing protein 10-like [K19558]
105426134: LOW QUALITY PROTEIN: follistatin-A [K04661]
105427703: protein decapentaplegic [K04662]
Actbeta (105431278): inhibin beta chain [K22687]
105434169: protein 60A [K16621]
105425755: thrombospondin type-1 domain-containing protein 4-like [K23377]
105430850: thrombospondin type-1 domain-containing protein 4-like [K23377]
105426688: fibrillin-3 [K06825]
tkv (105431245): bone morphogenetic protein receptor type-1B isoform X1 [K13578; EC 2.7.11.30]
sax (105422399): activin receptor type-1 [K04675; EC 2.7.11.30]
wit (105429516): bone morphogenetic protein receptor type-2 [K04671; EC 2.7.11.30]
fra (105430968): neogenin isoform X1 [K06766]
babo (105427063): TGF-beta receptor type-1 isoform X1 [K04674; EC 2.7.11.30]
put (105433536): activin receptor type-2A isoform X1 [K13596; EC 2.7.11.30]
105428695: BMP and activin membrane-bound inhibitor homolog [K10162]
Mad (105425829): protein mothers against dpp [K04676]
Smox (105424505): mothers against decapentaplegic homolog 3 [K23605]
Med (105424697): mothers against decapentaplegic homolog 4 isoform X1 [K04501]
Dad (105422789): mothers against decapentaplegic homolog 6-like [K04677]
105422790: mothers against decapentaplegic homolog 7-like [K04677]
Smurf (105430902): E3 ubiquitin-protein ligase SMURF2 isoform X1 [K04678; EC 2.3.2.26]
Sara (105426035): LOW QUALITY PROTEIN: zinc finger FYVE domain-containing protein 16 [K04679]
Roc1a (105432274): RING-box protein 1A [K03868; EC 2.3.2.32]
Cul1 (105429209): LOW QUALITY PROTEIN: cullin-1 [K03347]
SkpA (105427532): S-phase kinase-associated protein 1 [K03094]
rl (105424175): mitogen-activated protein kinase 1 [K04371; EC 2.7.11.24]
105426642: transmembrane protein 53 isoform X1 [K28359]
l(2)k09913 (105428505): uncharacterized protein LOC105428505 [K28359]
MAN1 (105423240): LOW QUALITY PROTEIN: inner nuclear membrane protein Man1 [K19410]
Rho1 (105427880): ras-like GTP-binding protein Rho1 isoform X1 [K04513]
ROCK2 (105431373): rho-associated protein kinase 1 isoform X1 [K04514; EC 2.7.11.39]
Pp2A-29B (105432584): serine/threonine-protein phosphatase 2A 65 kDa regulatory subunit [K03456]
mts (105425620): serine/threonine-protein phosphatase 2A catalytic subunit alpha isoform [K04382; EC 3.1.3.16]
105425499: ribosomal protein S6 kinase beta-2-like [K04688; EC 2.7.11.1]
105426562: ribosomal protein S6 kinase beta-1 [K04688; EC 2.7.11.1]
105425943: protein extra-macrochaetae-like [K17696]
105425246: retinoblastoma-like protein 2 isoform X1 [K04681]
105422814: transcription factor E2F5-like [K04682]
Dp (105428737): LOW QUALITY PROTEIN: transcription factor Dp-1 [K04683]
105434377: LOW QUALITY PROTEIN: histone acetyltransferase p300-like [K04498; EC 2.3.1.48]
105427364: ski oncogene [K26503]
Sin3A (105422059): paired amphipathic helix protein Sin3a [K11644]
105428907: histone deacetylase Rpd3-like [K06067; EC 3.5.1.98]
HDAC1 (105428909): histone deacetylase Rpd3-like isoform X1 [K06067; EC 3.5.1.98]
105422332: homeobox protein Meis2-like [K19383]

Name of this pathway: TGF-beta signaling pathway - Pogonomyrmex barbatus (red harvester ant)
KEGG pathway pbar04350
Class: Environmental Information Processing > Signal transduction

The transforming growth factor-beta (TGF-beta) family members, which include TGF-betas, activins and bone morphogenetic proteins (BMPs), are structurally related secreted cytokines found in species ranging from worms and insects to mammals. A wide spectrum of cellular functions such as proliferation, apoptosis, differentiation and migration are regulated by TGF-beta family members. TGF-beta family member binds to the Type II receptor and recruits Type I, whereby Type II receptor phosphorylates and activates Type I. The Type I receptor, in turn, phosphorylates receptor-activated Smads ( R-Smads: Smad1, Smad2, Smad3, Smad5, and Smad8). Once phosphorylated, R-Smads associate with the co-mediator Smad, Smad4, and the heteromeric complex then translocates into the nucleus. In the nucleus, Smad complexes activate specific genes through cooperative interactions with other DNA-binding and coactivator (or co-repressor) proteins.
